Organism: Mannheimia pernigra. Proteins placed by automatic annotation (unreviewed entries).

Sub-pathway: L-lactaldehyde and glycerone phosphate from L-fucose
Step 1 of 3: L-fucose isomerase (EC 5.3.1.25). Genes: fucI (HV559_01770, A0A7D5DVQ8)
  L-fucose = L-fuculose [RHEA:17233]
Step 2 of 3: L-fuculokinase (EC 2.7.1.51). Genes: fucK (HV559_01775, A0A7D5DVP2)
  L-fuculose + ATP = L-fuculose 1-phosphate + ADP + H(+) [RHEA:12376]
Step 3 of 3: L-fuculose-phosphate aldolase (EC 4.1.2.17). Genes: fucA (HV559_01785, A0A7D5HS19)
  L-fuculose 1-phosphate = (S)-lactaldehyde + dihydroxyacetone phosphate [RHEA:12933]

Pathway: L-fucose degradation (carbohydrate degradation) in Mannheimia pernigra.
